L-ascorbate biosynthesis via UDP-alpha-D-glucuronate pathway in Panthera leo

Class: Cofactor biosynthesis. Proteins placed by automatic annotation (unreviewed entries).

Sub-pathway: L-ascorbate from UDP-alpha-D-glucuronate
Step 4 of 4: L-gulonolactone oxidase (EC 1.1.3.8). Genes: ENSPLOG00000004928.1 (A0A8C8WNL0)
  L-gulono-1,4-lactone + O2 = L-ascorbate + H2O2 + H(+) [RHEA:32363]
